Organism: Oceanospirillum multiglobuliferum. Proteins placed by automatic annotation (unreviewed entries).

Sub-pathway: isopentenyl diphosphate from 1-deoxy-D-xylulose 5-phosphate
Step 1 of 6: 1-deoxy-D-xylulose-5-phosphate reductoisomerase (EC 1.1.1.267). Genes: dxr (BTE48_13290, A0A1V4T287)
  2-C-methyl-D-erythritol 4-phosphate + NADP(+) = 1-deoxy-D-xylulose 5-phosphate + NADPH + H(+) [RHEA:13717]
Step 2 of 6: 2-C-methyl-D-erythritol 4-phosphate cytidylyltransferase (EC 2.7.7.60). Genes: ispD (BTE48_13210, A0A1T4RUG5)
  2-C-methyl-D-erythritol 4-phosphate + CTP + H(+) = 4-CDP-2-C-methyl-D-erythritol + diphosphate [RHEA:13429]
Step 3 of 6: 4-(cytidine 5'-diphospho)-2-C-methyl-D-erythritol kinase (EC 2.7.1.148). Genes: ispE (BTE48_02000, A0A1T4LE99)
  4-CDP-2-C-methyl-D-erythritol + ATP = 4-CDP-2-C-methyl-D-erythritol 2-phosphate + ADP + H(+) [RHEA:18437]
Step 4 of 6: 2-C-methyl-D-erythritol 2,4-cyclodiphosphate synthase (EC 4.6.1.12). Genes: ispF (BTE48_13205, A0A1T4RUJ3)
  4-CDP-2-C-methyl-D-erythritol 2-phosphate = 2-C-methyl-D-erythritol 2,4-cyclic diphosphate + CMP [RHEA:23864]
Step 5 of 6: (E)-4-hydroxy-3-methylbut-2-enyl-diphosphate synthase (flavodoxin) (EC 1.17.7.3). Genes: ispG (BTE48_04750, A0A1T4M143)
  (2E)-4-hydroxy-3-methylbut-2-enyl diphosphate + oxidized [flavodoxin] + H2O + 2 H(+) = 2-C-methyl-D-erythritol 2,4-cyclic diphosphate + reduced [flavodoxin] [RHEA:43604]
Step 6 of 6: 4-hydroxy-3-methylbut-2-enyl diphosphate reductase (EC 1.17.7.4). Genes: ispH (BTE48_04940, A0A1T4LXJ9)
  dimethylallyl diphosphate + 2 oxidized [2Fe-2S]-[ferredoxin] + H2O = (2E)-4-hydroxy-3-methylbut-2-enyl diphosphate + 2 reduced [2Fe-2S]-[ferredoxin] + 2 H(+) [RHEA:24825]
  isopentenyl diphosphate + 2 oxidized [2Fe-2S]-[ferredoxin] + H2O = (2E)-4-hydroxy-3-methylbut-2-enyl diphosphate + 2 reduced [2Fe-2S]-[ferredoxin] + 2 H(+) [RHEA:24488]

Pathway: isopentenyl diphosphate biosynthesis via DXP pathway (isoprenoid biosynthesis) in Oceanospirillum multiglobuliferum.
